MapMan bin: RNA biosynthesis > RNA polymerase II-dependent transcription > transcription termination > R-loop removal > type-1A topoisomerase (TOP3b)
Species: Lupinus albus
Database: MapMan bin assignment (PLAZA 5.0)
Identifier: 15.3.6.2.3
Parent bin: RNA biosynthesis > RNA polymerase II-dependent transcription > transcription termination > R-loop removal

Genes assigned to this bin (1):
- Lalb_Chr23g0278251
